A KEGG organism pathway
Organism: Jannaschia ovalis (Prokaryotes > Bacteria > Alphaproteobacteria > Jannaschia)
Projected from a reference pathway through KEGG orthologs, so not all of it need apply to this organism.
Only part of this genome's gene assignments is listed here.

Reactions
* 5,6-Dihydrouracil <=> Uracil. 5,6-Dihydrouracil + NAD+ <=> Uracil + NADH + H+ (R00977, EC 1.3.1.1). Catalysed by dihydropyrimidine dehydrogenase (NAD+) subunit PreA: preA (P8627_12740).
* 5,6-Dihydrouracil <=> 3-Ureidopropionate. 5,6-Dihydrouracil + H2O <=> 3-Ureidopropionate (R02269, EC 3.5.2.2). Catalysed by dihydropyrimidinase: hydA (P8627_12705).
* 3-Aminopropanal => beta-Alanine. 3-Aminopropanal + NAD+ + H2O <=> beta-Alanine + NADH + H+ (R00904, EC 1.2.1.3). Catalysed by aldehyde dehydrogenase (NAD+): P8627_04640.
* 4-Aminobutyraldehyde => 4-Aminobutanoate. 4-Aminobutyraldehyde + NAD+ + H2O <=> 4-Aminobutanoate + NADH + H+ (R02549, EC 1.2.1.3). Catalysed by aldehyde dehydrogenase (NAD+): P8627_04640.

The pathway described above: beta-Alanine metabolism - Jannaschia ovalis
KEGG pathway jov00410
Class: Metabolism > Metabolism of other amino acids

Modules complete in this genome
* Pyrimidine degradation, uracil => beta-alanine, thymine => 3-aminoisobutanoate (M00046)
